Organism: Alteromonas genovensis. Proteins placed by automatic annotation (unreviewed entries).

Member: preQ1 synthase (EC 1.7.1.13). Genes: queF (GTQ48_03520, A0A6N9TBT6)
  7-aminomethyl-7-carbaguanine + 2 NADP(+) = 7-cyano-7-carbaguanine + 2 NADPH + 3 H(+) [RHEA:13409]
Member: tRNA-guanosine(34) preQ1 transglycosylase (EC 2.4.2.29). Genes: tgt (GTQ48_02180, A0A6N9TAM2)
  7-aminomethyl-7-carbaguanine + guanosine(34) in tRNA = 7-aminomethyl-7-carbaguanosine(34) in tRNA + guanine [RHEA:24104]
Member: S-adenosylmethionine:tRNA ribosyltransferase-isomerase (EC 2.4.99.17). Genes: queA (GTQ48_02175, A0A6N9TAM5)
  7-aminomethyl-7-carbaguanosine(34) in tRNA + S-adenosyl-L-methionine = epoxyqueuosine(34) in tRNA + adenine + L-methionine + 2 H(+) [RHEA:32155]
Member: epoxyqueuosine reductase (EC 1.17.99.6). Genes: queG (GTQ48_06940, A0A6N9TDM4)
  epoxyqueuosine(34) in tRNA + AH2 = queuosine(34) in tRNA + A + H2O [RHEA:32159]

Pathway: tRNA-queuosine biosynthesis (trna modification) in Alteromonas genovensis.
